Organism: Anabaenopsis elenkinii CCIBt3563. Proteins placed by automatic annotation (unreviewed entries).

Member: phosphatidylglycerol--prolipoprotein diacylglyceryl transferase (EC 2.5.1.145). Genes: lgt (IM676_05760, A0A7S6U501)
  L-cysteinyl-[prolipoprotein] + a 1,2-diacyl-sn-glycero-3-phospho-(1'-sn-glycerol) = an S-1,2-diacyl-sn-glyceryl-L-cysteinyl-[prolipoprotein] + sn-glycerol 1-phosphate + H(+) [RHEA:56712]

Pathway: lipoprotein biosynthesis (diacylglyceryl transfer) (protein modification) in Anabaenopsis elenkinii CCIBt3563.
